Organism: Erwinia mallotivora. Proteins placed by automatic annotation (unreviewed entries).

Member. Genes: mpaA (BG55_02910, A0A014Q113)
  L-alanyl-gamma-D-glutamyl-meso-2,6-diaminopimelate + H2O = L-alanyl-D-glutamate + meso-2,6-diaminopimelate [RHEA:28398]

Pathway: peptidoglycan degradation (cell wall degradation) in Erwinia mallotivora.
